Peptidoglycan biosynthesis - Pedobacter heparinus
KEGG pathway phe00550
Organism: Pedobacter heparinus (Prokaryotes > Bacteria > Bacteroidota > Pedobacter)
The steps and any description are KEGG's general ones. This genome's genes are matched to them by orthology.
Class: Metabolism > Glycan biosynthesis and metabolism

Peptidoglycan is a macromolecule made of long aminosugar strands cross-linked by short peptides. It forms the cell wall in bacteria surrounding the cytoplasmic membrane. The glycan strands are typically comprised of repeating N-acetylglucosamine (GlcNAc) and N-acetylmuramic acid (MurNAc) disaccharides. Each MurNAc is linked to a peptide of three to five amino acid residues. Disaccharide subunits are first assembled on the cytoplasmic side of the bacterial membrane on a polyisoprenoid anchor (lipid I and II). Polymerization of disaccharide subunits by transglycosylases and cross-linking of glycan strands by transpeptidases occur on the other side of the membrane. Bacterial cell wall biosynthesis inhibitors form a major class of antibiotics.

Reactions:
UDP-N-acetyl-alpha-D-glucosamine => UDP-N-acetyl-3-(1-carboxyvinyl)-D-glucosamine. Phosphoenolpyruvate + UDP-N-acetyl-alpha-D-glucosamine <=> UDP-N-acetyl-3-(1-carboxyvinyl)-D-glucosamine + Orthophosphate (R00660, EC 2.5.1.7). Catalysed by UDP-N-acetylglucosamine 1-carboxyvinyltransferase: Phep_1435.
UDP-N-acetyl-3-(1-carboxyvinyl)-D-glucosamine => UDP-N-acetylmuramate. UDP-N-acetylmuramate + NAD+ <=> UDP-N-acetyl-3-(1-carboxyvinyl)-D-glucosamine + NADH + H+ (R03191, EC 1.3.1.98). Catalysed by UDP-N-acetylmuramate dehydrogenase: Phep_3702.
UDP-N-acetylmuramate => UDP-N-acetylmuramoyl-L-alanine. ATP + UDP-N-acetylmuramate + L-Alanine <=> ADP + Orthophosphate + UDP-N-acetylmuramoyl-L-alanine (R03193, EC 6.3.2.8). Catalysed by UDP-N-acetylmuramate--alanine ligase: Phep_3325.
UDP-N-acetylmuramoyl-L-alanine => UDP-N-acetylmuramoyl-L-alanyl-D-glutamate. ATP + UDP-N-acetylmuramoyl-L-alanine + D-Glutamate <=> ADP + Orthophosphate + UDP-N-acetylmuramoyl-L-alanyl-D-glutamate (R02783, EC 6.3.2.9). Catalysed by UDP-N-acetylmuramoylalanine--D-glutamate ligase: Phep_3328.
UDP-N-acetylmuramoyl-L-alanyl-gamma-D-glutamyl-L-lysine + D-Alanyl-D-alanine => UDPMurNAc(oyl-L-Ala-D-gamma-Glu-L-Lys-D-Ala-D-Ala). ATP + UDP-N-acetylmuramoyl-L-alanyl-gamma-D-glutamyl-L-lysine + D-Alanyl-D-alanine <=> ADP + Orthophosphate + UDPMurNAc(oyl-L-Ala-D-gamma-Glu-L-Lys-D-Ala-D-Ala) (R04573, EC 6.3.2.10). Catalysed by Alr-MurF fusion protein: Phep_3032; UDP-N-acetylmuramoyl-tripeptide--D-alanyl-D-alanine ligase: Phep_0078.
UDPMurNAc(oyl-L-Ala-D-gamma-Glu-L-Lys-D-Ala-D-Ala) + di-trans,poly-cis-Undecaprenyl phosphate => MurAc(oyl-L-Ala-D-gamma-Glu-L-Lys-D-Ala-D-Ala)-diphospho-undecaprenol. UDPMurNAc(oyl-L-Ala-D-gamma-Glu-L-Lys-D-Ala-D-Ala) + di-trans,poly-cis-Undecaprenyl phosphate <=> UMP + MurAc(oyl-L-Ala-D-gamma-Glu-L-Lys-D-Ala-D-Ala)-diphospho-undecaprenol (R05629, EC 2.7.8.13). Catalysed by phospho-N-acetylmuramoyl-pentapeptide-transferase: Phep_3329.
MurAc(oyl-L-Ala-D-gamma-Glu-L-Lys-D-Ala-D-Ala)-diphospho-undecaprenol => Undecaprenyl-diphospho-N-acetylmuramoyl-(N-acetylglucosamine)-L-alanyl-gamma-D-glutamyl-L-lysyl-D-alanyl-D-alanine. MurAc(oyl-L-Ala-D-gamma-Glu-L-Lys-D-Ala-D-Ala)-diphospho-undecaprenol + UDP-N-acetyl-alpha-D-glucosamine <=> Undecaprenyl-diphospho-N-acetylmuramoyl-(N-acetylglucosamine)-L-alanyl-gamma-D-glutamyl-L-lysyl-D-alanyl-D-alanine + UDP (R05662, EC 2.4.1.227). Catalysed by UDP-N-acetylglucosamine--N-acetylmuramyl-(pentapeptide) pyrophosphoryl-undecaprenol N-acetylglucosamine transferase: Phep_3326.
UDP-N-acetylmuramoyl-L-alanyl-D-glutamate => UDP-N-acetylmuramoyl-L-alanyl-gamma-D-glutamyl-meso-2,6-diaminopimelate. ATP + UDP-N-acetylmuramoyl-L-alanyl-D-glutamate + meso-2,6-Diaminoheptanedioate <=> ADP + Orthophosphate + UDP-N-acetylmuramoyl-L-alanyl-gamma-D-glutamyl-meso-2,6-diaminopimelate (R02788, EC 6.3.2.13). Catalysed by UDP-N-acetylmuramoyl-L-alanyl-D-glutamate--2,6-diaminopimelate ligase: Phep_3330.
UDP-N-acetylmuramoyl-L-alanyl-gamma-D-glutamyl-meso-2,6-diaminopimelate + D-Alanyl-D-alanine => UDP-N-acetylmuramoyl-L-alanyl-D-glutamyl-6-carboxy-L-lysyl-D-alanyl-D-alanine. ATP + UDP-N-acetylmuramoyl-L-alanyl-gamma-D-glutamyl-meso-2,6-diaminopimelate + D-Alanyl-D-alanine <=> ADP + Orthophosphate + UDP-N-acetylmuramoyl-L-alanyl-D-glutamyl-6-carboxy-L-lysyl-D-alanyl-D-alanine (R04617, EC 6.3.2.10). Catalysed by Alr-MurF fusion protein: Phep_3032; UDP-N-acetylmuramoyl-tripeptide--D-alanyl-D-alanine ligase: Phep_0078.
UDP-N-acetylmuramoyl-L-alanyl-D-glutamyl-6-carboxy-L-lysyl-D-alanyl-D-alanine + di-trans,poly-cis-Undecaprenyl phosphate => Undecaprenyl-diphospho-N-acetylmuramoyl-L-alanyl-D-glutamyl-meso-2,6-diaminopimeloyl-D-alanyl-D-alanine. UDP-N-acetylmuramoyl-L-alanyl-D-glutamyl-6-carboxy-L-lysyl-D-alanyl-D-alanine + di-trans,poly-cis-Undecaprenyl phosphate <=> UMP + Undecaprenyl-diphospho-N-acetylmuramoyl-L-alanyl-D-glutamyl-meso-2,6-diaminopimeloyl-D-alanyl-D-alanine (R05630, EC 2.7.8.13). Catalysed by phospho-N-acetylmuramoyl-pentapeptide-transferase: Phep_3329.
Undecaprenyl-diphospho-N-acetylmuramoyl-L-alanyl-D-glutamyl-meso-2,6-diaminopimeloyl-D-alanyl-D-alanine => Undecaprenyl-diphospho-N-acetylmuramoyl-(N-acetylglucosamine)-L-alanyl-D-glutamyl-meso-2,6-diaminopimeloyl-D-alanyl-D-alanine. Undecaprenyl-diphospho-N-acetylmuramoyl-L-alanyl-D-glutamyl-meso-2,6-diaminopimeloyl-D-alanyl-D-alanine + UDP-N-acetyl-alpha-D-glucosamine <=> Undecaprenyl-diphospho-N-acetylmuramoyl-(N-acetylglucosamine)-L-alanyl-D-glutamyl-meso-2,6-diaminopimeloyl-D-alanyl-D-alanine + UDP (R05032, EC 2.4.1.227). Catalysed by UDP-N-acetylglucosamine--N-acetylmuramyl-(pentapeptide) pyrophosphoryl-undecaprenol N-acetylglucosamine transferase: Phep_3326.
UDP-N-acetyl-3-(1-carboxyvinyl)-D-glucosamine => UDP-N-acetylmuramate. UDP-N-acetylmuramate + NADP+ <=> UDP-N-acetyl-3-(1-carboxyvinyl)-D-glucosamine + NADPH + H+ (R03192, EC 1.3.1.98). Catalysed by UDP-N-acetylmuramate dehydrogenase: Phep_3702.
D-Alanine <=> D-Alanyl-D-alanine. ATP + 2 D-Alanine <=> ADP + Orthophosphate + D-Alanyl-D-alanine (R01150, EC 6.3.2.4). Catalysed by D-alanine-D-alanine ligase: Phep_1847.
trans,trans-Farnesyl diphosphate => di-trans,poly-cis-Undecaprenyl diphosphate. trans,trans-Farnesyl diphosphate + 8 Isopentenyl diphosphate <=> di-trans,poly-cis-Undecaprenyl diphosphate + 8 Diphosphate (R06447, EC 2.5.1.31). Catalysed by undecaprenyl diphosphate synthase: Phep_0985.
di-trans,poly-cis-Undecaprenyl diphosphate => di-trans,poly-cis-Undecaprenyl phosphate. di-trans,poly-cis-Undecaprenyl diphosphate + H2O <=> di-trans,poly-cis-Undecaprenyl phosphate + Orthophosphate (R05627, EC 3.6.1.27). Catalysed by undecaprenyl-diphosphatase: Phep_3546.

Other genes on the map:
Phep_0742: monofunctional biosynthetic peptidoglycan transglycosylase [K03814; EC 2.4.99.28]
Phep_0388: glycosyl transferase family 51 [K05366; EC 2.4.99.28, 3.4.16.4]
Phep_1915: glycosyl transferase family 51 [K05366; EC 2.4.99.28, 3.4.16.4]
Phep_2192: penicillin-binding protein 1C [K05367; EC 2.4.99.28]
Phep_0805: penicillin-binding protein 2 [K05515; EC 3.4.16.4]
Phep_3331: Peptidoglycan glycosyltransferase [K03587; EC 3.4.16.4]
Phep_4287: peptidase S13 D-Ala-D-Ala carboxypeptidase C [K07259; EC 3.4.16.4, 3.4.21.-]
Phep_3655: D-alanyl-D-alanine carboxypeptidase/D-alanyl-D-alanine-endopeptidase [K07259; EC 3.4.16.4, 3.4.21.-]
Phep_2113: beta-lactamase [K21469; EC 3.4.16.4]
Phep_0479: beta-lactamase [K21469; EC 3.4.16.4]
